Organism: Lotus japonicus
Source: MapMan bin assignment (MapMan store resource 543)

Genes assigned to this bin (13):
lotjagi1g1v0041800, lotjagi1g1v0569900_lc, lotjagi5g1v0183100, lotjagi1g1v0087700, lotjagi3g1v0432100, lotjagi1g1v0138000, lotjagi4g1v0186400, lotjagi2g1v0414700, lotjagi2g1v0428100, lotjagi5g1v0206600, lotjagi1g1v0491000, lotjagi6g1v0007100_lc, lotjagi6g1v0063700

MapMan bin: RNA biosynthesis > transcriptional regulation > AHL transcription factor superfamily > clade-A transcription factor (AHL)
Identifier: 15.5.8.1
Parent bin: RNA biosynthesis > transcriptional regulation > AHL transcription factor superfamily
